Pyruvate fermentation in Anaerosporobacter mobilis DSM 15930

Class: Fermentation. Proteins placed by automatic annotation (unreviewed entries).

Sub-pathway: formate from pyruvate
Step 1 of 1: formate C-acetyltransferase (EC 2.3.1.54). Genes: SAMN02746066_00496 (A0A1M7F9G7), SAMN02746066_02029 (A0A1M7IYB0)
  formate + acetyl-CoA = pyruvate + CoA [RHEA:11844]
